# Fluorobenzoate degradation - Neopusillimonas aromaticivorans
KEGG pathway narm00364
Organism: Neopusillimonas aromaticivorans (Prokaryotes > Bacteria > Betaproteobacteria > Neopusillimonas)
Genes are placed on KEGG's reference pathway by orthology. The organism may not use every step.
Only part of this genome's gene assignments is listed here.
Class: Metabolism > Xenobiotics biodegradation and metabolism

Reactions:
* 2-Bromomaleylacetate => 2-Maleylacetate. 2-Bromomaleylacetate + NADH + H+ <=> 2-Maleylacetate + NAD+ + Bromide (R07781, EC 1.3.1.32). Catalysed by maleylacetate reductase: N7E01_06165.
* 3-Fluorocatechol => 2-Fluoro-cis,cis-muconate. 3-Fluorocatechol + Oxygen <=> 2-Fluoro-cis,cis-muconate (R08114, EC 1.13.11.1). Catalysed by catechol 1,2-dioxygenase: catA (N7E01_08715).
* 4-Fluorocatechol => 3-Fluoro-cis,cis-muconate. 4-Fluorocatechol + Oxygen <=> 3-Fluoro-cis,cis-muconate (R08115, EC 1.13.11.1). Catalysed by catechol 1,2-dioxygenase: catA.
* 3-Fluoro-cis,cis-muconate <=> 4-Fluoromuconolactone (R08116, EC 5.5.1.1). Catalysed by muconate cycloisomerase: N7E01_08725.
